Acetyl-CoA biosynthesis in Clostridium muellerianum

Class: Metabolic intermediate biosynthesis. Proteins placed by automatic annotation (unreviewed entries).

Sub-pathway: acetyl-CoA from acetate
Step 1 of 2: acetate kinase (EC 2.7.2.1). Genes: ackA (HBE96_24045, A0A7Y0HQ16)
  acetate + ATP = acetyl phosphate + ADP [RHEA:11352]
